XMP biosynthesis via de novo pathway in Psychromicrobium silvestre

Class: Purine metabolism. Proteins placed by automatic annotation (unreviewed entries).

Sub-pathway: XMP from IMP
Step 1 of 1: IMP dehydrogenase (EC 1.1.1.205). Genes: guaB (FHU41_001415, A0A7Y9S605)
  IMP + NAD(+) + H2O = XMP + NADH + H(+) [RHEA:11708]
